Organism: Algisphaera agarilytica. Proteins placed by automatic annotation (unreviewed entries).

Member: preQ1 synthase (EC 1.7.1.13). Genes: queF (HNQ40_000302, A0A7X0H5H9)
  7-aminomethyl-7-carbaguanine + 2 NADP(+) = 7-cyano-7-carbaguanine + 2 NADPH + 3 H(+) [RHEA:13409]
Member: tRNA-guanosine(34) preQ1 transglycosylase (EC 2.4.2.29). Genes: tgt (HNQ40_002383, A0A7X0LL31)
  7-aminomethyl-7-carbaguanine + guanosine(34) in tRNA = 7-aminomethyl-7-carbaguanosine(34) in tRNA + guanine [RHEA:24104]
Member: S-adenosylmethionine:tRNA ribosyltransferase-isomerase (EC 2.4.99.17). Genes: queA (HNQ40_003607, A0A7X0HC65)
  7-aminomethyl-7-carbaguanosine(34) in tRNA + S-adenosyl-L-methionine = epoxyqueuosine(34) in tRNA + adenine + L-methionine + 2 H(+) [RHEA:32155]

Pathway: tRNA-queuosine biosynthesis (trna modification) in Algisphaera agarilytica.
